Protein export - Dolichospermum flos-aquae
KEGG pathway dfs03060
Organism: Dolichospermum flos-aquae (Prokaryotes > Bacteria > Cyanobacteriota > Dolichospermum)
The steps and any description are KEGG's general ones. This genome's genes are matched to them by orthology.
Class: Genetic Information Processing > Folding, sorting and degradation

The protein export is the active transport of proteins from the cytoplasm to the exterior of the cell, or to the periplasmic compartment in Gram-negative bacteria. The sec dependent pathway is the general protein export system that transports newly synthesized proteins into or across the cell membrane. The translocation channel is formed from a conserved trimeric membrane protein complex, called the Sec61/SecY complex. The twin-arginine translocation (Tat) pathway is another protein transport system that transports folded proteins in bacteria, archaea, and chloroplasts. Many Tat systems comprise three functionally different membrane proteins, TatA, TatB, and TatC, but TatA and TatE seem to have overlapping functions, with TatA having by far the more important role.

Genes
* secY (HGD76_06545): preprotein translocase subunit SecY [K03076]
* secE (HGD76_00070): preprotein translocase subunit SecE [K03073]
* secG (HGD76_06845): preprotein translocase subunit SecG [K03075]
* secD (HGD76_18800): protein translocase subunit SecD [K03072]
* secF (HGD76_18805): protein translocase subunit SecF [K03074]
* yidC (HGD76_21155): membrane protein insertase YidC [K03217]
* secA (HGD76_05580): preprotein translocase subunit SecA [K03070; EC 7.4.2.8]
* ffh (HGD76_15690): signal recognition particle protein [K03106; EC 3.6.5.4]
* ffs (HGD76_19655): signal recognition particle sRNA small type [K01983]
* ftsY (HGD76_18405): signal recognition particle-docking protein FtsY [K03110]
* HGD76_01375: TRC40/GET3/ArsA family transport-energizing ATPase [K01551; EC 7.3.2.7, 7.3.-.-]
* HGD76_23460: TRC40/GET3/ArsA family transport-energizing ATPase [K01551; EC 7.3.2.7, 7.3.-.-]
* HGD76_00165: TatA/E family twin arginine-targeting protein translocase [K03116]
* tatC (HGD76_16790): twin-arginine translocase subunit TatC [K03118]
* lepB (HGD76_03630): signal peptidase I [K03100; EC 3.4.21.89]
* lepB (HGD76_16580): signal peptidase I [K03100; EC 3.4.21.89]
* HGD76_04030: lipoprotein signal peptidase [K03101; EC 3.4.23.36]
